Organism: Setaria viridis
Source: MapMan bin assignment (PLAZA 5.0)

Genes assigned to this bin (2):
- LOC117842628 (adenine/guanine permease AZG2)
- LOC117847082 (adenine/guanine permease AZG1)

MapMan bin: Nucleotide metabolism > purines > extracellular ATP > adenine uptake transporter (AZG)
Identifier: 6.1.6.5
Parent bin: Nucleotide metabolism > purines > extracellular ATP
